Organism: Tilletiopsis washingtonensis. Proteins placed by automatic annotation (unreviewed entries).

Sub-pathway: GMP from XMP (L-Gln route)
Step 1 of 1: GMP synthase (glutamine-hydrolyzing) (EC 6.3.5.2). Genes: FA09DRAFT_327821 (A0A316ZFS7)
  XMP + L-glutamine + ATP + H2O = GMP + L-glutamate + AMP + diphosphate + 2 H(+) [RHEA:11680]

Pathway: GMP biosynthesis (purine metabolism) in Tilletiopsis washingtonensis.
